Cyanoamino acid metabolism - Bacillus velezensis YAU B9601-Y2
KEGG pathway bya00460
Organism: Bacillus velezensis YAU B9601-Y2 (Prokaryotes > Bacteria > Bacilli > Bacillus)
Genes are placed on KEGG's reference pathway by orthology. The organism may not use every step.
Class: Metabolism > Metabolism of other amino acids

[Reactions]
  L-Asparagine => L-Aspartate. L-Asparagine + H2O <=> L-Aspartate + Ammonia (R00485, EC 3.5.1.1). Catalysed by L-asparaginase: ansB1 (BANAU_0242), ansA (BANAU_2322).
  3-Cyano-L-alanine => gamma-Glutamyl-beta-cyanoalanine. 3-Cyano-L-alanine + L-Glutamate <=> gamma-Glutamyl-beta-cyanoalanine + H2O (R03970, EC 2.3.2.2). Catalysed by gamma-glutamyltranspeptidase / glutathione hydrolase: ggt (BANAU_1979).
  3-Aminopropiononitrile => gamma-Glutamyl-beta-aminopropiononitrile. 3-Aminopropiononitrile + L-Glutamate <=> gamma-Glutamyl-beta-aminopropiononitrile + H2O (R03971, EC 2.3.2.2). Catalysed by gamma-glutamyltranspeptidase / glutathione hydrolase: ggt.
  Glycine <=> L-Serine. 5,10-Methylenetetrahydrofolate + Glycine + H2O <=> Tetrahydrofolate + L-Serine (R00945, EC 2.1.2.1). Catalysed by glycine hydroxymethyltransferase: glyA (BANAU_3595).
